Penicillin and cephalosporin biosynthesis - Nocardioides panacisoli
KEGG pathway npc00311
Organism: Nocardioides panacisoli (Prokaryotes > Bacteria > Actinomycetota > Nocardioides)
Derived from the reference map by orthology, which does not show that the pathway is active here.
Class: Metabolism > Biosynthesis of other secondary metabolites

Reactions
- Cephalosporin C => (7R)-7-(5-Carboxy-5-oxopentanoyl)aminocephalosporinate. Cephalosporin C + H2O + Oxygen <=> (7R)-7-(5-Carboxy-5-oxopentanoyl)aminocephalosporinate + Ammonia + Hydrogen peroxide (R07400, EC 1.4.3.3). Catalysed by D-amino-acid oxidase: KUV85_07835.
- Penicillin => 6-Aminopenicillanate. Penicillin + H2O <=> Carboxylate + 6-Aminopenicillanate (R02170, EC 3.5.1.11). Catalysed by penicillin G amidase: KUV85_05315, KUV85_10780.
